Ergothioneine biosynthesis in Actinomadura latina

Class: Amino-acid biosynthesis. Proteins placed by automatic annotation (unreviewed entries).

Member: glutamate--cysteine ligase (EC 6.3.2.2). Genes: egtA (HGB48_19850, A0A846Z774)
  L-cysteine + L-glutamate + ATP = gamma-L-glutamyl-L-cysteine + ADP + phosphate + H(+) [RHEA:13285]
Member: L-histidine N(alpha)-methyltransferase (EC 2.1.1.44). Genes: egtD (HGB48_19835, A0A846Z6E7)
  L-histidine + 3 S-adenosyl-L-methionine = hercynine + 3 S-adenosyl-L-homocysteine + 3 H(+) [RHEA:38471]
Member: gamma-glutamyl hercynylcysteine S-oxide synthase (EC 1.14.99.50). Genes: egtB (HGB48_19845, A0A846Z5Q1)
  gamma-L-glutamyl-L-cysteine + hercynine + O2 = gamma-L-glutamyl-hercynylcysteine S-oxide + H2O [RHEA:42672]
Member: gamma-glutamyl hercynylcysteine S-oxide hydrolase (EC 3.5.1.118). Genes: egtC (HGB48_19840, A0A846Z5D6)
  gamma-L-glutamyl-hercynylcysteine S-oxide + H2O = S-(hercyn-2-yl)-L-cysteine S-oxide + L-glutamate [RHEA:42684]
